Organism: Aequoribacter fuscus. Proteins placed by automatic annotation (unreviewed entries).

Sub-pathway: L-cysteine from L-serine
Step 1 of 2: serine O-acetyltransferase (EC 2.3.1.30). Genes: IMCC3088_679 (F3L027)
  L-serine + acetyl-CoA = O-acetyl-L-serine + CoA [RHEA:24560]
Step 2 of 2: cysteine synthase (EC 2.5.1.47). Genes: IMCC3088_405 (F3KZJ9)
  O-acetyl-L-serine + hydrogen sulfide = L-cysteine + acetate [RHEA:14829]

Pathway: L-cysteine biosynthesis (amino-acid biosynthesis) in Aequoribacter fuscus.
